A KEGG organism pathway
Organism: Actinoalloteichus hoggarensis (Prokaryotes > Bacteria > Actinomycetota > Actinoalloteichus)
Projected from a reference pathway through KEGG orthologs, so not all of it need apply to this organism.

Reaction sequence 1
1) L-Glutamate => 4-Aminobutanoate. L-Glutamate <=> 4-Aminobutanoate + CO2 (R00261, EC 4.1.1.15). Catalysed by glutamate decarboxylase: gadB (AHOG_13445).
2) 4-Aminobutanoate <=> Succinate semialdehyde. 4-Aminobutanoate + 2-Oxoglutarate <=> Succinate semialdehyde + L-Glutamate (R01648, EC 2.6.1.19). Catalysed by 4-aminobutyrate aminotransferase: davT (AHOG_10975).
3) Succinate semialdehyde => Succinate. Succinate semialdehyde + NAD+ + H2O <=> Succinate + NADH + H+ (R00713, EC 1.2.1.16). Catalysed by succinate-semialdehyde dehydrogenase / glutarate-semialdehyde dehydrogenase: gabD2 (AHOG_10970). Alternatively: Succinate semialdehyde + NADP+ + H2O <=> Succinate + NADPH + H+ (R00714, EC 1.2.1.16, 1.2.1.79). Catalysed by succinate-semialdehyde dehydrogenase / glutarate-semialdehyde dehydrogenase: gabD2.

Further reactions
  L-Glutamate <=> Ammonia + 2-Oxoglutarate. L-Glutamate + NAD+ + H2O <=> 2-Oxoglutarate + Ammonia + NADH + H+ (R00243, EC 1.4.1.2, 1.4.1.3). Catalysed by glutamate dehydrogenase (NAD(P)+): gluD (AHOG_06635); glutamate dehydrogenase: gdh (AHOG_07365).
  L-Glutamate <=> Ammonia + 2-Oxoglutarate. L-Glutamate + NADP+ + H2O <=> 2-Oxoglutarate + Ammonia + NADPH + H+ (R00248, EC 1.4.1.13, 1.4.1.3). Catalysed by glutamate dehydrogenase (NAD(P)+): gluD; glutamate synthase (NADPH) large chain: gltB2 (AHOG_18835); glutamate synthase (NADPH) small chain: gltB1 (AHOG_18830).
  L-Glutamine + 2-Oxoglutarate => L-Glutamate. 2 L-Glutamate + NADP+ <=> L-Glutamine + 2-Oxoglutarate + NADPH + H+ (R00114, EC 1.4.1.13). Catalysed by glutamate synthase (NADPH) large chain: gltB2; glutamate synthase (NADPH) small chain: gltB1.
  L-Glutamate => L-Glutamine. ATP + L-Glutamate + Ammonia <=> ADP + Orthophosphate + L-Glutamine (R00253, EC 6.3.1.2). Catalysed by glutamine synthetase: glnA1 (AHOG_23045), glnA2 (AHOG_23090).
  L-Glutamine => Ammonia + L-Glutamate. L-Glutamine + H2O <=> L-Glutamate + Ammonia (R00256, EC 3.5.1.2, 6.3.5.5). Catalysed by carbamoyl-phosphate synthase large subunit: carB2 (AHOG_11510); carbamoyl-phosphate synthase small subunit: carA2 (AHOG_11505); phosphoribosylformylglycinamidine synthase subunit PurQ / glutaminase: purQ (AHOG_27030).
  L-Glutamine => Carbamoyl phosphate. 2 ATP + L-Glutamine + HCO3- + H2O <=> 2 ADP + Orthophosphate + L-Glutamate + Carbamoyl phosphate (R00575, EC 6.3.5.5). Catalysed by carbamoyl-phosphate synthase large subunit: carB2; carbamoyl-phosphate synthase small subunit: carA2.
  L-Glutamine => D-Glucosamine 6-phosphate. L-Glutamine + D-Fructose 6-phosphate <=> L-Glutamate + D-Glucosamine 6-phosphate (R00768, EC 2.6.1.16). Catalysed by glutamine---fructose-6-phosphate transaminase (isomerizing): glmS1 (AHOG_01960), glmS3 (AHOG_25790).
  L-Glutamine => 5-Phosphoribosylamine. 5-Phosphoribosylamine + Diphosphate + L-Glutamate <=> L-Glutamine + 5-Phospho-alpha-D-ribose 1-diphosphate + H2O (R01072, EC 2.4.2.14). Catalysed by amidophosphoribosyltransferase: purF (AHOG_26995).
  Pyruvate => L-Alanine. L-Alanine + NAD+ + H2O <=> Pyruvate + Ammonia + NADH + H+ (R00396, EC 1.4.1.1). Catalysed by alanine dehydrogenase: ald2 (AHOG_24115).
  L-Alanine => Pyruvate. L-Alanine + Glyoxylate <=> Pyruvate + Glycine (R00369, EC 2.6.1.44). Catalysed by alanine-glyoxylate transaminase / serine-glyoxylate transaminase / serine-pyruvate transaminase: AHOG_09675.
  L-Aspartate <=> Oxaloacetate. L-Aspartate + 2-Oxoglutarate <=> Oxaloacetate + L-Glutamate (R00355, EC 2.6.1.1). Catalysed by aspartate aminotransferase: AHOG_02735.
  L-Aspartate => Oxaloacetate. L-Aspartate + H2O + Oxygen <=> Oxaloacetate + Ammonia + Hydrogen peroxide (R00357, EC 1.4.3.16). Catalysed by L-aspartate oxidase: nadB (AHOG_09195).
  L-Aspartate <=> L-Asparagine. ATP + L-Aspartate + L-Glutamine + H2O <=> AMP + Diphosphate + L-Asparagine + L-Glutamate (R00578, EC 6.3.5.4). Catalysed by asparagine synthase (glutamine-hydrolysing): AHOG_07205, asnB (AHOG_22920), asnO1 (AHOG_10315), asnO2 (AHOG_17320).
  L-Aspartate => N6-(1,2-Dicarboxyethyl)-AMP. GTP + IMP + L-Aspartate <=> GDP + Orthophosphate + N6-(1,2-Dicarboxyethyl)-AMP (R01135, EC 6.3.4.4). Catalysed by adenylosuccinate synthase: purA (AHOG_27135).
  N6-(1,2-Dicarboxyethyl)-AMP => Fumarate. N6-(1,2-Dicarboxyethyl)-AMP <=> Fumarate + AMP (R01083, EC 4.3.2.2). Catalysed by adenylosuccinate lyase: purB (AHOG_27055).
  L-Aspartate => N-Carbamoyl-L-aspartate. Carbamoyl phosphate + L-Aspartate <=> Orthophosphate + N-Carbamoyl-L-aspartate (R01397, EC 2.1.3.2). Catalysed by aspartate carbamoyltransferase catalytic subunit: pyrB (AHOG_11490).
  L-Aspartate => N-(L-Arginino)succinate. ATP + L-Citrulline + L-Aspartate <=> AMP + Diphosphate + N-(L-Arginino)succinate (R01954, EC 6.3.4.5). Catalysed by argininosuccinate synthase: argG (AHOG_15005).
  N-(L-Arginino)succinate => Fumarate. N-(L-Arginino)succinate <=> Fumarate + L-Arginine (R01086, EC 4.3.2.1). Catalysed by argininosuccinate lyase: argH (AHOG_19060).

Name of this pathway: Alanine, aspartate and glutamate metabolism - Actinoalloteichus hoggarensis
KEGG pathway ahg00250
Class: Metabolism > Amino acid metabolism

Modules complete in this genome
  GABA (gamma-Aminobutyrate) shunt (M00027)
